MapMan bin: External stimuli response > drought > stomatal closure signalling > calcium sensor (CAS)
Species: Acer truncatum
Database: MapMan bin assignment (PLAZA 5.0)
Identifier: 26.5.1.2
Parent bin: External stimuli response > drought > stomatal closure signalling

Genes assigned to this bin (1):
- Atru.chr9.693
